A KEGG organism pathway
Organism: Lagopus muta (rock ptarmigan) (Eukaryotes > Animals > Birds > Galliformes)
Projected from a reference pathway through KEGG orthologs, so not all of it need apply to this organism.

[Reaction sequence 1]
1. L-Glutamate => 4-Aminobutanoate. L-Glutamate <=> 4-Aminobutanoate + CO2 (R00261, EC 4.1.1.15). Catalysed by glutamate decarboxylase: GAD2 (125695949), 125696948.
2. 4-Aminobutanoate <=> Succinate semialdehyde. 4-Aminobutanoate + 2-Oxoglutarate <=> Succinate semialdehyde + L-Glutamate (R01648, EC 2.6.1.19). Catalysed by 4-aminobutyrate aminotransferase / (S)-3-amino-2-methylpropionate transaminase: ABAT (125700874).
3. Succinate semialdehyde => Succinate. Succinate semialdehyde + NAD+ + H2O <=> Succinate + NADH + H+ (R00713, EC 1.2.1.24). Catalysed by succinate-semialdehyde dehydrogenase: ALDH5A1 (125690341).

[Further reactions]
- L-Glutamate <=> Ammonia + 2-Oxoglutarate. L-Glutamate + NAD+ + H2O <=> 2-Oxoglutarate + Ammonia + NADH + H+ (R00243, EC 1.4.1.3). Catalysed by glutamate dehydrogenase (NAD(P)+): GLUD1 (125694226).
- L-Glutamate <=> Ammonia + 2-Oxoglutarate. L-Glutamate + NADP+ + H2O <=> 2-Oxoglutarate + Ammonia + NADPH + H+ (R00248, EC 1.4.1.3). Catalysed by glutamate dehydrogenase (NAD(P)+): GLUD1.
- L-Glutamate => L-Glutamine. ATP + L-Glutamate + Ammonia <=> ADP + Orthophosphate + L-Glutamine (R00253, EC 6.3.1.2). Catalysed by glutamine synthetase: GLUL (125693715), 125702728.
- L-Glutamine => Ammonia + L-Glutamate. L-Glutamine + H2O <=> L-Glutamate + Ammonia (R00256, EC 3.5.1.2, 6.3.5.5). Catalysed by glutaminase: GLS (125697227); carbamoyl-phosphate synthase / aspartate carbamoyltransferase / dihydroorotase: CAD (125689345).
- Ammonia => Carbamoyl phosphate. 2 ATP + Ammonia + CO2 + H2O <=> 2 ADP + Orthophosphate + Carbamoyl phosphate (R00149, EC 6.3.4.16). Catalysed by carbamoyl-phosphate synthase (ammonia): CPS1 (125697109).
- L-Glutamine => Carbamoyl phosphate. 2 ATP + L-Glutamine + HCO3- + H2O <=> 2 ADP + Orthophosphate + L-Glutamate + Carbamoyl phosphate (R00575, EC 6.3.5.5). Catalysed by carbamoyl-phosphate synthase / aspartate carbamoyltransferase / dihydroorotase: CAD.
- 2-Oxoglutaramate => 2-Oxoglutarate. 2-Oxoglutaramate + H2O <=> 2-Oxoglutarate + Ammonia (R00269, EC 3.5.1.3). Catalysed by omega-amidase: NIT2 (125693159).
- L-Glutamine => D-Glucosamine 6-phosphate. L-Glutamine + D-Fructose 6-phosphate <=> L-Glutamate + D-Glucosamine 6-phosphate (R00768, EC 2.6.1.16). Catalysed by glutamine---fructose-6-phosphate transaminase (isomerizing): GFPT1 (125685215), GFPT2 (125700032).
- L-Glutamine => 5-Phosphoribosylamine. 5-Phosphoribosylamine + Diphosphate + L-Glutamate <=> L-Glutamine + 5-Phospho-alpha-D-ribose 1-diphosphate + H2O (R01072, EC 2.4.2.14). Catalysed by amidophosphoribosyltransferase: PPAT (125692010).
- (S)-1-Pyrroline-5-carboxylate <=> L-Glutamate. (S)-1-Pyrroline-5-carboxylate + NAD+ + 2 H2O <=> L-Glutamate + NADH + H+ (R00707, EC 1.2.1.88). Catalysed by 1-pyrroline-5-carboxylate dehydrogenase: ALDH4A1 (125703367).
- (S)-1-Pyrroline-5-carboxylate <=> L-Glutamate. (S)-1-Pyrroline-5-carboxylate + NADP+ + 2 H2O <=> L-Glutamate + NADPH + H+ (R00708, EC 1.2.1.88). Catalysed by 1-pyrroline-5-carboxylate dehydrogenase: ALDH4A1.
- Citrate => beta-Citryl-L-glutamate. ATP + Citrate + L-Glutamate <=> ADP + Orthophosphate + beta-Citryl-L-glutamate (R10677, EC 6.3.1.17). Catalysed by beta-citrylglutamate/N-acetylaspartylglutamate synthase: RIMKLB (125687916).
- L-Alanine <=> Pyruvate. L-Alanine + 2-Oxoglutarate <=> Pyruvate + L-Glutamate (R00258, EC 2.6.1.2). Catalysed by alanine transaminase: GPT2 (125699318).
- L-Alanine => Pyruvate. L-Alanine + Glyoxylate <=> Pyruvate + Glycine (R00369, EC 2.6.1.44). Catalysed by alanine-glyoxylate transaminase / (R)-3-amino-2-methylpropionate-pyruvate transaminase: AGXT2 (125686888); alanine-glyoxylate transaminase / serine-glyoxylate transaminase / serine-pyruvate transaminase: AGXT (125697756).
- 2-Oxosuccinamate => Oxaloacetate. 2-Oxosuccinamate + H2O <=> Oxaloacetate + Ammonia (R00348, EC 3.5.1.3). Catalysed by omega-amidase: NIT2.
- L-Aspartate <=> Oxaloacetate. L-Aspartate + 2-Oxoglutarate <=> Oxaloacetate + L-Glutamate (R00355, EC 2.6.1.1). Catalysed by aspartate aminotransferase, cytoplasmic: GOT1 (125693645); aspartate aminotransferase, mitochondrial: GOT2 (125699365).
- L-Aspartate => Oxaloacetate. L-Aspartate + H2O + Oxygen <=> Oxaloacetate + Ammonia + Hydrogen peroxide (R00357, EC 1.4.3.2). Catalysed by L-amino-acid oxidase: IL4I1 (125686219).
- D-Aspartate => Oxaloacetate. D-Aspartate + H2O + Oxygen <=> Oxaloacetate + Ammonia + Hydrogen peroxide (R00359, EC 1.4.3.1). Catalysed by D-aspartate oxidase: DDO (125689741).
- L-Asparagine => L-Aspartate. L-Asparagine + H2O <=> L-Aspartate + Ammonia (R00485, EC 3.5.1.1). Catalysed by L-asparaginase / beta-aspartyl-peptidase: ASRGL1 (125690154).
- L-Aspartate => N-Acetyl-L-aspartate. Acetyl-CoA + L-Aspartate <=> CoA + N-Acetyl-L-aspartate (R00487, EC 2.3.1.17). Catalysed by aspartate N-acetyltransferase: ASPNAT (125692270).
- N-Acetyl-L-aspartate => L-Aspartate. N-Acetyl-L-aspartate + H2O <=> Acetate + L-Aspartate (R00488, EC 3.5.1.15). Catalysed by aspartoacylase: ASPA (125703149).
- L-Aspartate <=> L-Asparagine. ATP + L-Aspartate + L-Glutamine + H2O <=> AMP + Diphosphate + L-Asparagine + L-Glutamate (R00578, EC 6.3.5.4). Catalysed by asparagine synthase (glutamine-hydrolysing): ASNS (125696319).
- L-Aspartate => N6-(1,2-Dicarboxyethyl)-AMP. GTP + IMP + L-Aspartate <=> GDP + Orthophosphate + N6-(1,2-Dicarboxyethyl)-AMP (R01135, EC 6.3.4.4). Catalysed by adenylosuccinate synthase: ADSS2 (125689945), ADSS1 (125694574).
- N6-(1,2-Dicarboxyethyl)-AMP => Fumarate. N6-(1,2-Dicarboxyethyl)-AMP <=> Fumarate + AMP (R01083, EC 4.3.2.2). Catalysed by adenylosuccinate lyase: ADSL (125685888).
- L-Aspartate => N-Carbamoyl-L-aspartate. Carbamoyl phosphate + L-Aspartate <=> Orthophosphate + N-Carbamoyl-L-aspartate (R01397, EC 2.1.3.2). Catalysed by carbamoyl-phosphate synthase / aspartate carbamoyltransferase / dihydroorotase: CAD.
- L-Aspartate => N-(L-Arginino)succinate. ATP + L-Citrulline + L-Aspartate <=> AMP + Diphosphate + N-(L-Arginino)succinate (R01954, EC 6.3.4.5). Catalysed by argininosuccinate synthase: ASS1 (125702716).
- N-(L-Arginino)succinate => Fumarate. N-(L-Arginino)succinate <=> Fumarate + L-Arginine (R01086, EC 4.3.2.1). Catalysed by argininosuccinate lyase: 125702823, 125702824.
- N-Acetyl-L-aspartate => N-Acetylaspartylglutamate. ATP + N-Acetyl-L-aspartate + L-Glutamate <=> ADP + Orthophosphate + N-Acetylaspartylglutamate (R10678, EC 6.3.2.41). Catalysed by beta-citrylglutamate/N-acetylaspartylglutamate synthase: RIMKLB.
- N-Acetylaspartylglutamate => N-Acetyl-L-aspartate. N-Acetylaspartylglutamate + H2O <=> N-Acetyl-L-aspartate + L-Glutamate (R10687, EC 3.4.17.21). Catalysed by glutamate carboxypeptidase II (folate hydrolase 1): 125703952.
- N-Acetylaspartylglutamylglutamate => N-Acetylaspartylglutamate. N-Acetylaspartylglutamylglutamate + H2O <=> N-Acetylaspartylglutamate + L-Glutamate (R10688, EC 3.4.17.21). Catalysed by glutamate carboxypeptidase II (folate hydrolase 1): 125703952.

[Compounds on the reference map, across all species]
Ammonia; Pyruvate; L-Glutamate; 2-Oxoglutarate; Oxaloacetate; L-Alanine; Succinate; L-Aspartate; L-Glutamine; Fumarate; L-Asparagine; Citrate; Carbamoyl phosphate; Succinate semialdehyde; 4-Aminobutanoate; D-Glucosamine 6-phosphate; D-Aspartate; N-Carbamoyl-L-aspartate; 2-Oxoglutaramate; N-Acetyl-L-aspartate; 2-Oxosuccinamate; 5-Phosphoribosylamine; N-(L-Arginino)succinate; N6-(1,2-Dicarboxyethyl)-AMP; (S)-1-Pyrroline-5-carboxylate; N-Acetylaspartylglutamate; beta-Citryl-L-glutamate; N-Acetylaspartylglutamylglutamate

The pathway described above: Alanine, aspartate and glutamate metabolism - Lagopus muta (rock ptarmigan)
KEGG pathway lmut00250
Class: Metabolism > Amino acid metabolism

[Modules complete in this genome]
- GABA (gamma-Aminobutyrate) shunt (M00027)

[Related pathways]
- Glycolysis / Gluconeogenesis; Citrate cycle (TCA cycle); Arginine biosynthesis; Purine metabolism; Pyrimidine metabolism; Glycine, serine and threonine metabolism; Arginine and proline metabolism; Histidine metabolism; beta-Alanine metabolism; D-Amino acid metabolism; Glutathione metabolism; Amino sugar and nucleotide sugar metabolism; Pyruvate metabolism; Glyoxylate and dicarboxylate metabolism; Butanoate metabolism; C5-Branched dibasic acid metabolism; Nicotinate and nicotinamide metabolism; Pantothenate and CoA biosynthesis; Porphyrin metabolism; Nitrogen metabolism
